Organism: Ceratophyllum demersum
Source: MapMan bin assignment (PLAZA 5.0)

Genes assigned to this bin (1):
- CDE04G2495

MapMan bin: RNA processing > messenger ribonucleoparticle (mRNP) export > TREX/THO mRNP trafficking complex > THO subcomplex > component THOC6
Identifier: 16.10.1.1.5
Parent bin: RNA processing > messenger ribonucleoparticle (mRNP) export > TREX/THO mRNP trafficking complex > THO subcomplex
